One subsystem of EMBL GEMs Novosphingobium acidiphilum DSM 19966, a genome-scale metabolic model of Novosphingobium acidiphilum DSM 19966: 3 reactions and 1 gene.
The model file names no subsystems; reactions are grouped by the subsystem or pathway that their identifiers have in BiGG, VMH, KEGG or MetaCyc, so a group may be only a fragment of its pathway.

reaction | equation | compartment | EC | gene rule | PMID
FmnRD dependent monooxygenase  methanesulfonate | Methanesulfonate + O2 + Flavin mononucleotide reduced -> Formaldehyde + FMN + H+ + H2O + Sulfite | cytosol | - | WP_028639665.1 | -
FMN dependent monooxygenase  hexanesulfonate | O2 + Flavin mononucleotide reduced + Hexanesulfonate -> FMN + H+ + H2O + Sulfite + Hexanal | cytosol | - | WP_028639665.1 | -
FMN dependent monooxygenase  taurine | O2 + Taurine + Flavin mononucleotide reduced -> FMN + H+ + H2O + Sulfite + Aminoacetaldehyde | cytosol | - | WP_028639665.1 | -

Subsystem: Phosphate and sulfur